Regulon: Seita.3G082600 targets
Species: Setaria italica
Database: PlantRegMap
Method: promoter scan with the factor's binding motif, no further support

Genes with the motif in their promoter (183):
Seita.1G025200, Seita.1G037300, Seita.1G038300, Seita.1G042400, Seita.1G053500, Seita.1G091400, Seita.1G097300, Seita.1G121500, Seita.1G179300, Seita.1G203300, Seita.1G283200, Seita.1G377500, Seita.1G378800, Seita.2G012900, Seita.2G017500, Seita.2G021300, Seita.2G024200, Seita.2G033100, Seita.2G048100, Seita.2G104700, Seita.2G109200, Seita.2G111400, Seita.2G118500, Seita.2G136600, Seita.2G146800,
Seita.2G238500, Seita.2G240000, Seita.2G277200, Seita.2G285700, Seita.2G286500, Seita.2G286600, Seita.2G298000, Seita.2G335300, Seita.2G337200, Seita.2G341000, Seita.2G345600, Seita.2G358200, Seita.2G359600, Seita.2G365200, Seita.2G367600, Seita.2G382800, Seita.2G390700, Seita.2G403600, Seita.3G002100, Seita.3G006300, Seita.3G012800, Seita.3G035500, Seita.3G061200, Seita.3G069500, Seita.3G114200,
Seita.3G119300, Seita.3G136300, Seita.3G152100, Seita.3G152900, Seita.3G162900, Seita.3G166100, Seita.3G172100, Seita.3G199100, Seita.3G215800, Seita.3G217500, Seita.3G220300, Seita.3G265500, Seita.3G303100, Seita.3G325300, Seita.3G328700, Seita.3G343800, Seita.3G344700, Seita.3G355800, Seita.3G372500, Seita.3G373200, Seita.3G377400, Seita.3G384800, Seita.4G007900, Seita.4G055900, Seita.4G137100,
Seita.4G146100, Seita.4G151800, Seita.4G160400, Seita.4G195500, Seita.4G223900, Seita.4G253400, Seita.4G260500, Seita.4G263700, Seita.4G285300, Seita.4G291400, Seita.5G000600, Seita.5G053100, Seita.5G076600, Seita.5G084900, Seita.5G095800, Seita.5G109900, Seita.5G126600, Seita.5G161200, Seita.5G163300, Seita.5G180500, Seita.5G199200, Seita.5G254500, Seita.5G269900, Seita.5G351500, Seita.5G372800,
Seita.5G404500, Seita.5G412300, Seita.5G429200, Seita.5G431800, Seita.5G453000, Seita.6G005300, Seita.6G018000, Seita.6G022800, Seita.6G035400, Seita.6G043700, Seita.6G049600, Seita.6G071000, Seita.6G139200, Seita.6G168200, Seita.6G185700, Seita.6G213900, Seita.6G229000, Seita.6G231000, Seita.6G233400, Seita.7G032300, Seita.7G039700, Seita.7G040700, Seita.7G042500, Seita.7G055100, Seita.7G058700,
Seita.7G090500, Seita.7G093700, Seita.7G136000, Seita.7G139800, Seita.7G150500, Seita.7G159100, Seita.7G182300, Seita.7G237200, Seita.7G238400, Seita.7G240400, Seita.7G252000, Seita.7G252900, Seita.7G260600, Seita.7G265500, Seita.7G281000, Seita.7G283900, Seita.7G291300, Seita.7G296300, Seita.7G296400, Seita.8G010000, Seita.8G037100, Seita.8G049000, Seita.8G080300, Seita.8G092900, Seita.8G110600,
Seita.8G170500, Seita.8G178300, Seita.8G180500, Seita.8G198400, Seita.8G200500, Seita.8G210300, Seita.8G212800, Seita.8G225800, Seita.8G248400, Seita.9G005100, Seita.9G024600, Seita.9G160800, Seita.9G183900, Seita.9G190400, Seita.9G199400, Seita.9G222600, Seita.9G227100, Seita.9G240700, Seita.9G253200, Seita.9G266000, Seita.9G286700, Seita.9G344200, Seita.9G345200, Seita.9G356000, Seita.9G359600,
Seita.9G382700, Seita.9G491600, Seita.9G520400, Seita.9G549300, Seita.9G560800, Seita.9G577800, Seita.9G580600, Seita.J003800
